Organism: Oropetium thomaeum
Source: MapMan bin assignment (PLAZA 5.0)

Genes assigned to this bin (2):
- Ot_Chr7_gn37884
- Ot_Chr7_g22008

MapMan bin: Cell cycle organisation > mitosis and meiosis > sister chromatid separation > cohesin loading > SCC2-SCC4 adherin complex > adherin (SCC2)
Identifier: 13.3.4.2.1.1
Parent bin: Cell cycle organisation > mitosis and meiosis > sister chromatid separation > cohesin loading > SCC2-SCC4 adherin complex
